One subsystem of Gut microbiome atlas model msp_0424, a genome-scale metabolic model of unclassified Christensenellaceae-Catabacteriaceae (metagenomic species pangenome msp_0424): 3 reactions.
The model file names no subsystems; reactions are grouped by the subsystem or pathway that their identifiers have in BiGG, VMH, KEGG or MetaCyc, so a group may be only a fragment of its pathway.

- ATP + H+ + Lipoate ⇌ PPi + Lipoyl-AMP in the cytosol. ATP:lipoate adenylyltransferase (EC 2.7.7.63), no gene assigned.
- Lipoyl-AMP + Apoprotein → AMP + H+ + Protein N6-(lipoyl)lysine in the cytosol. rxn07585 (EC 2.7.7.63), no gene assigned.
- 2 S-Adenosyl-L-methionine + 2 S + Protein N6-(octanoyl)lysine → 2 L-Methionine + 2 5'-Deoxyadenosine + Protein N6-(lipoyl)lysine in the cytosol. protein N6-(octanoyl)lysine:sulfur sulfurtransferase (EC 2.8.1.8), no gene assigned.

Subsystem: Lipoic acid metabolism